AGORA2 Staphylococcus cohnii subsp cohnii 532: Reactions with no subsystem
Organism: Staphylococcus cohnii subsp cohnii 532
8 reactions and 19 genes.

1. ATP synthase (four protons for one ATP) (ATPS4), EC 3.6.3.14
   ADP [cytosol] + 4 H+ [extracellular space] + phosphate [cytosol] => ATP [cytosol] + H2O [cytosol] + 3 H+ [cytosol]
   Genes: Staphylococcus_cohnii_subsp_cohnii_532__.RAST.CDS.119 and unknown gene and Staphylococcus_cohnii_subsp_cohnii_532__.RAST.CDS.122 and Staphylococcus_cohnii_subsp_cohnii_532__.RAST.CDS.120 and unknown gene and Staphylococcus_cohnii_subsp_cohnii_532__.RAST.CDS.115 and Staphylococcus_cohnii_subsp_cohnii_532__.RAST.CDS.123 and Staphylococcus_cohnii_subsp_cohnii_532__.RAST.CDS.121 and unknown gene

2. cytochrome oxidase bd (ubiquinol-8: 2 protons) (CYTBD), EC 1.10.3.14
   2 H+ [cytosol] + 0.5 O2 [cytosol] + Ubiquinol-8 [cytosol] => H2O [cytosol] + 2 H+ [extracellular space] + Ubiquinone-8 [cytosol]
   Genes: (Staphylococcus_cohnii_subsp_cohnii_532__.RAST.CDS.2382 and Staphylococcus_cohnii_subsp_cohnii_532__.RAST.CDS.2381) or (Staphylococcus_cohnii_subsp_cohnii_532__.RAST.CDS.2325 and unknown genes or (Staphylococcus_cohnii_subsp_cohnii_532__.RAST.CDS.388 and Staphylococcus_cohnii_subsp_cohnii_532__.RAST.CDS.2406 and Staphylococcus_cohnii_subsp_cohnii_532__.RAST.CDS.389 and Staphylococcus_cohnii_subsp_cohnii_532__.RAST.CDS.2409 and Staphylococcus_cohnii_subsp_cohnii_532__.RAST.CDS.2408 and Staphylococcus_cohnii_subsp_cohnii_532__.RAST.CDS.2407)

3. hydrogenase (ubiquinone-8: 2 protons) (HYD1), EC 1.12.99.6
   Hydrogen [cytosol] + 2 H+ [cytosol] + Ubiquinone-8 [cytosol] => 2 H+ [extracellular space] + Ubiquinol-8 [cytosol]
   Genes: unknown genes and Staphylococcus_cohnii_subsp_cohnii_532__.RAST.CDS.2382

4. NADH dehydrogenase (ubiquinone-8 ) (NADH5), EC 1.6.5.3
   H+ + NADH + Ubiquinone-8 => NAD+ + Ubiquinol-8  (cytosol)
   Genes: (Staphylococcus_cohnii_subsp_cohnii_532__.RAST.CDS.568 or Staphylococcus_cohnii_subsp_cohnii_532__.RAST.CDS.565 or Staphylococcus_cohnii_subsp_cohnii_532__.RAST.CDS.2207) or Staphylococcus_cohnii_subsp_cohnii_532__.RAST.CDS.752

5. NADH dehydrogenase (demethylmenaquinone-8 & 0 protons) (NADH9), EC 1.6.5.3
   2-Demethylmenaquinone 8 + H+ + NADH => 2-Demethylmenaquinol 8 + NAD+  (cytosol)
   Genes: (Staphylococcus_cohnii_subsp_cohnii_532__.RAST.CDS.565 or Staphylococcus_cohnii_subsp_cohnii_532__.RAST.CDS.568 or Staphylococcus_cohnii_subsp_cohnii_532__.RAST.CDS.2207) or Staphylococcus_cohnii_subsp_cohnii_532__.RAST.CDS.752

6. cytochrome oxidase bd (menaquinol-8: 2 protons) (CYTBD2), EC 1.10.3.12
   2 H+ [cytosol] + Menaquinol 8 [cytosol] + 0.5 O2 [cytosol] => H2O [cytosol] + 2 H+ [extracellular space] + Menaquinone 8 [cytosol]
   Genes: Staphylococcus_cohnii_subsp_cohnii_532__.RAST.CDS.2382 or Staphylococcus_cohnii_subsp_cohnii_532__.RAST.CDS.2381 or Staphylococcus_cohnii_subsp_cohnii_532__.RAST.CDS.2325

7. NADH dehydrogenase (menaquinone-8 & 0 protons) (NADH10), EC 1.6.5.3
   H+ + Menaquinone 8 + NADH => Menaquinol 8 + NAD+  (cytosol)
   Genes: (Staphylococcus_cohnii_subsp_cohnii_532__.RAST.CDS.2207 or Staphylococcus_cohnii_subsp_cohnii_532__.RAST.CDS.565 or Staphylococcus_cohnii_subsp_cohnii_532__.RAST.CDS.568) or Staphylococcus_cohnii_subsp_cohnii_532__.RAST.CDS.752

8. bio1
   0.0030965 10-Formyltetrahydrofolate + 0.0030965 2-Demethylmenaquinone 8 + 0.0030965 5-Methyltetrahydrofolate + 0.0030965 acyl carrier protein + 0.025011 Peptidoglycan polymer (n subunits) + 0.0030965 Adenosylcobalamin + 0.42793 L-alanine + 0.0030965 S-Adenosyl-L-methionine + 0.2467 L-arginine + 0.20083 L-asparagine + 0.20083 L-aspartate + 40.1102 ATP + 0.0030965 calcium(2+) + 0.0030965 Chloride + 0.010648 cardiolipin (tetraoctadecanoyl, n-C18:0) + 0.010648 cardiolipin (14-methyl-hexadecanoyl, anteiso-C17) + 0.010648 cardiolipin (15-methyl-hexadecanoyl, iso-C17) + 0.0030965 CoA + 0.0030965 Co2+ + 0.084104 CTP + 0.0030965 Cu2+ + 0.076147 L-cysteine + 0.021636 dATP + 0.010411 dCTP + 0.010411 dGTP + DNA replication + 0.021636 dTTP + 0.0030965 FAD + 0.0030965 Fe2+ + 0.0030965 Fe3+ + 0.21909 L-glutamine + 0.21909 L-glutamate + 0.50987 Glycine + 0.001806 glycerol teichoic acid (n=45), linked, unsubstituted + 0.001806 glycerol teichoic acid (n=45), linked, D-ala substituted + 0.001806 glycerol teichoic acid (n=45), linked, glucose substituted + 0.0030965 Reduced glutathione + 0.13541 GTP + 35.5403 H2O + 0.079264 L-histidine + 0.2418 L-isoleucine + 0.0030965 potassium + 0.37539 L-leucine + 0.28544 L-lysine + 0.1278 L-methionine + 0.0030965 magnesium + 0.0030965 Mn2+ + 0.0030965 Menaquinone 8 + 0.0030965 NAD+ + 0.0030965 NADP+ + 0.010648 phosphatidylethanolamine (dioctadecanoyl, n-C18:0) + 0.010648 Phosphatidylethanolamine (14-methyl-hexadecanoyl, anteiso-C17) + 0.010648 Phosphatidylethanolamine (15-methyl-hexadecanoyl, iso-C17) + 0.010648 Phosphatidylglycerol (dioctadecanoyl, n-C18:0) + 0.010648 Phosphatidylglycerol (14-methyl-hexadecanoyl, anteiso-C17) + 0.010648 Phosphatidylglycerol (15-methyl-hexadecanoyl, iso-C17) + 0.15452 L-phenylalanine + 0.0030965 Protoheme + 0.18435 L-proline + Protein biosynthesis + 0.0030965 Putrescine + 0.0030965 Pyridoxal 5-phosphate + 0.0030965 Ubiquinone-8 + 0.0030965 Riboflavin + RNA transcription + 0.17946 L-serine + 0.0030965 Siroheme + 0.0030965 sulfate + 0.0030965 Spermidine + 0.001885 minor teichoic acid (acetylgalactosamine glucose phosphate, n=30) + 0.0030965 5,6,7,8-Tetrahydrofolate + 0.0030965 Thiamine diphosphate + 0.21107 L-threonine + 0.047202 L-tryptophan + 0.12068 L-tyrosine + 0.025011 Undecaprenyl diphosphate + 0.090832 UTP + 0.35223 L-valine + 0.0030965 Zinc => 0.025011 Peptidoglycan polymer (n-1 subunits) + 40 ADP + 0.0030965 apoprotein + Produced biomass + 0.0030965 Cobinamide + 0.0030965 5,6-Dimethylbenzimidazole + 40 H+ + 39.9969 phosphate + 0.48461 Diphosphate  (cytosol)